cis-vaccenate biosynthesis

Organism: Zea mays Il14H
Source: MaizeGDB_E2P2_Il14H E2P2 pathway table (computationally predicted pathway/genome database)

Identifier: PWY-5973
Synonyms: cis vaccenic acid acid biosynthesis
Pathway class: Unsaturated Fatty Acid Biosynthesis
Linked pathways: a palmitoleoyl-[acp] -> palmitoleate biosynthesis I (from (5Z)-dodec-5-enoate); a cis-vaccenoyl-[acp] -> CDP-diacylglycerol biosynthesis II
Evidence in the reference record: experimental

Summary (from the reference record of this pathway):
The only unsaturated fatty acids found in Escherichia coli, palmitoleate and cis-vaccenate, comprise about one-half the fatty acid content of the organism. The proportion of unsaturated fatty acids is known to increase in Escherichia coli with lower growth temperature, a phenomenon found in most organisms that provides a mechanism for adjusting the lipid phase transition of the membrane phospholipids to differing temperatures. β-ketoacyl-ACP synthase II is the only enzyme that can catalyze the conversion of palmitoleate to cis-vaccenate, and is believed to play a major role in the thermal regulation of fatty acid composition of the membrane phospholipids of Escherichia coli [PMID 6988423]. β-ketoacyl-ACP synthase II is one of three β-ketoacyl-ACP synthases (KAS) in Escherichia coli: β-ketoacyl-ACP synthase I, β-ketoacyl-ACP synthase II and β-ketoacyl-ACP synthase III, encoded by fabB, fabF and fabH, respectively. It has been shown that β-ketoacyl-ACP synthase II is more active at low temperatures (relative to the overall rate of fatty acid synthesis) than at high temperatures [PMID 7002930]. This relative increase results in the production of cis-vaccenate rather than palmitoleate. Furthermore, because the former (but not the later) can be incorporated into both positions of sn-glycerol 3-phosphate, the synthesis of diunsaturated phospholipids occurs and the thermotrophic phase transition of the membrane phospholipids is lowered [PMID 6988423]. Some plant species such as Asclepias syriaca and Dolichandra unguis-cati (Doxantha unguis-cati L.) produce relatively high levels of palmitoleate and cis-vaccenate in their seed oils. The plastidal synthesis of cis-vaccenate from palmitoleate via KASII is thought to be similar to that of the Escherichia coli pathway (in [PMID 20943853]). KAS II enzymes (EC 2.3.1.179) have been characterized in Brassica napus [PMID 11442062] and Spinacia oleracea [PMID 6756317], and a NADH-dependent enoyl-ACP reductase (EC 1.3.1.9) has been characterized in these and several other plant species [PMID 6756317, 1912503, 7075600, 7125663].

Reactions in order:
1. a palmitoleoyl-[acp] + a malonyl-[acp] + H+ => an (11Z)-3-oxooctadec-11-enoyl-[acp] + CO2 + a soluble [acyl-carrier protein] (EC 2.3.1.179; 2.3.1.179-RXN)
   enzyme: beta-ketoacyl-[acyl-carrier-protein] synthase II, encoded by Zm00028ab111460, Zm00028ab130020, Zm00028ab336100, Zm00028ab402830
2. an (11Z)-3-oxooctadec-11-enoyl-[acp] + NADPH + H+ => a (3R,11Z)-3-hydroxyoctadec-11-enoyl-[acp] + NADP+ (EC 1.1.1.100; RXN-9556)
   enzyme: 3-oxoacyl-[acyl-carrier-protein] reductase, encoded by Zm00028ab035540, Zm00028ab087350, Zm00028ab129290, Zm00028ab129300, Zm00028ab160240, Zm00028ab248780, Zm00028ab251130, Zm00028ab297110, Zm00028ab397230, Zm00028ab432940
3. a (3R,11Z)-3-hydroxyoctadec-11-enoyl-[acp] => a (2E,11Z)-octadeca-2,11-dienoyl-[acp] + H2O (EC 4.2.1.59; RXN-9557)
   enzyme: 3-hydroxyacyl-[acyl-carrier-protein] dehydratase, encoded by Zm00028ab176140, Zm00028ab357840
4. a (2E,11Z)-octadeca-2,11-dienoyl-[acp] + NADH + H+ => a cis-vaccenoyl-[acp] + NAD+ (EC 1.3.1.9; RXN-9558)
   enzyme: enoyl-[acyl-carrier-protein] reductase (NADH), encoded by Zm00028ab009320, Zm00028ab034230, Zm00028ab052520, Zm00028ab181380, Zm00028ab253960, Zm00028ab316660
5. a cis-vaccenoyl-[acp] + H2O => cis-vaccenate + a soluble [acyl-carrier protein] + H+ (EC 3.1.2.14; RXN-9555; location: periplasm (sensu Gram-negative Bacteria), cytosol)
   enzyme: oleoyl-[acyl-carrier-protein] hydrolase, encoded by Zm00028ab096350, Zm00028ab104370, Zm00028ab255960, Zm00028ab277260, Zm00028ab284290, Zm00028ab326110, Zm00028ab387370, Zm00028ab395800, Zm00028ab445720

Genes (31): Zm00028ab111460, Zm00028ab130020, Zm00028ab336100, Zm00028ab402830, Zm00028ab035540, Zm00028ab087350, Zm00028ab129290, Zm00028ab129300, Zm00028ab160240, Zm00028ab248780, Zm00028ab251130, Zm00028ab297110, Zm00028ab397230, Zm00028ab432940, Zm00028ab176140, Zm00028ab357840, Zm00028ab009320, Zm00028ab034230, Zm00028ab052520, Zm00028ab181380, Zm00028ab253960, Zm00028ab316660, Zm00028ab096350, Zm00028ab104370, Zm00028ab255960, Zm00028ab277260, Zm00028ab284290, Zm00028ab326110, Zm00028ab387370, Zm00028ab395800, Zm00028ab445720
